Arginine and proline metabolism in Helicobacter hepaticus ATCC 51449
Subsystem of AGORA2 Helicobacter hepaticus ATCC 51449, a genome-scale metabolic model of Helicobacter hepaticus ATCC 51449, version 2.01. It holds 19 reactions and 19 genes.
Reactions are grouped by the subsystem they have in other AGORA2 strains.

reaction | equation | compartment | EC | gene rule | PMID
5-deoxyadenosine nuclosidase | 5-Deoxyadenosine + H2O → 5-deoxyribose + Adenine | cytoplasm | - | - | -
acetylornithine transaminase | N(2)-acetyl-L-ornithine + 2-Oxoglutarate ⇌ 2-acetamido-5-oxopentanoate + L-glutamate | cytoplasm | 2.6.1.11 | HH_RS04760 | -
glutamate 5-kinase | ATP + L-glutamate → ADP + L-Glutamate 5-phosphate | cytoplasm | 2.7.2.11 | HH_RS02105 | -
Glutamate-5-semialdehyde dehydrogenase, reversible | L-Glutamate 5-phosphate + H+ + NADPH ⇌ L-Glutamate 5-semialdehyde + NADP+ + phosphate | cytoplasm | 1.2.1.41 | HH_RS03955 | -
ornithine transacetylase | N(2)-acetyl-L-ornithine + L-glutamate ⇌ N-acetyl-L-glutamate(2-) + Ornithine | cytoplasm | 2.3.1.35 | HH_RS06250 | -
acetylglutamate kinase | N-acetyl-L-glutamate(2-) + ATP → N-acetyl-L-gamma-glutamyl phosphate(3-) + ADP | cytoplasm | 2.7.2.8 | HH_RS00885 | -
amidase | 4-Guanidinobutanamide + H2O → 4-Guanidinobutanoate + Ammonium | cytoplasm | 3.5.1.4 | HH_RS03005 or HH_RS01680 | -
amidase | H2O + 2-Phenylacetamide → Ammonium + phenylacetate | cytoplasm | 3.5.1.4 | HH_RS03005 or HH_RS01680 | -
amidase | Acetamide + H2O → Acetate + Ammonium | cytoplasm | 3.5.1.4 | HH_RS01680 or HH_RS03005 | -
amidase | Acrylamide + H2O → acrylate + Ammonium | cytoplasm | 3.5.1.4 | HH_RS01680 or HH_RS03005 | -
arginine decarboxylase | L-arginine + H+ → agmatinium(2+) + CO2 | cytoplasm | 4.1.1.19 | HH_RS05965 | -
Agmantine deiminase | agmatinium(2+) + H2O → N-Carbamoylputrescine + Ammonium | cytoplasm | 3.5.3.12 | HH_RS08895 | -
N-Carbamoylputrescine amidase | H2O + 2 H+ + N-Carbamoylputrescine → CO2 + Ammonium + Putrescine | cytoplasm | 3.5.1.53 | - | -
L-Erythro-4-Hydroxyglutamate:2-Oxoglutarate Aminotransferase | 2-Oxoglutarate + erythro-4-hydroxy-L-glutamate(1-) → 4-hydroxy-2-oxoglutarate(2-) + L-glutamate | cytoplasm | 2.6.1.1 | HH_RS08445 or HH_RS08080 | -
L-ProlineNADP+ 5-oxidoreductase | NADP+ + L-proline ⇌ 1-Pyrroline-5-carboxylate + 2 H+ + NADPH | cytoplasm | 1.5.1.2 | HH_RS04130 | -
L-ProlineNAD+ 5-Oxidoreductase | NAD+ + L-proline → 1-Pyrroline-5-carboxylate + 2 H+ + NADH | cytoplasm | 1.5.1.2, 1.5.99.8 | HH_RS04130 | -
Proline Dehydrogenase | FAD + L-proline → 1-Pyrroline-5-carboxylate + FADH2 + H+ | cytoplasm | 1.5.-.-, 1.5.99.8 | HH_RS00775 | -
Proline dehydrogenase (trans-4-Hydroxy-L-proline) | trans-4-hydroxy-L-proline + FAD ⇌ L-1-Pyrroline-3-hydroxy-5-carboxylate + FADH2 + H+ | cytoplasm | 1.5.99.8 | HH_RS00775 | -
urease | H2O + 2 H+ + Urea → CO2 + 2 Ammonium | cytoplasm | 3.5.1.5 | (HH_RS02045 and HH_RS02050 and HH_RS02045) or (HH_RS02060 and HH_RS02065 and HH_RS02075 and HH_RS02070) | -